A KEGG organism pathway
Organism: Actinoplanes missouriensis (Prokaryotes > Bacteria > Actinomycetota > Actinoplanes)
Genes are placed on KEGG's reference pathway by orthology. The organism may not use every step.

[Reaction sequence 1 (genes listed for only part of it)]
1. GTP => Formamidopyrimidine nucleoside triphosphate. GTP + H2O <=> Formamidopyrimidine nucleoside triphosphate (R00428, EC 3.5.4.16). Catalysed by GTP cyclohydrolase IA: AMIS_78030.
2. Formamidopyrimidine nucleoside triphosphate => 2,5-Diaminopyrimidine nucleoside triphosphate. Formamidopyrimidine nucleoside triphosphate + H2O <=> 2,5-Diaminopyrimidine nucleoside triphosphate + Formate (R05046, EC 3.5.4.16). Catalysed by GTP cyclohydrolase IA: AMIS_78030.
3. 2,5-Diaminopyrimidine nucleoside triphosphate <=> 2,5-Diamino-6-(5'-triphosphoryl-3',4'-trihydroxy-2'-oxopentyl)-amino-4-oxopyrimidine (R05048, EC 3.5.4.16). Catalysed by GTP cyclohydrolase IA: AMIS_78030.
4. 2,5-Diamino-6-(5'-triphosphoryl-3',4'-trihydroxy-2'-oxopentyl)-amino-4-oxopyrimidine => 7,8-Dihydroneopterin 3'-triphosphate. 7,8-Dihydroneopterin 3'-triphosphate + H2O <=> 2,5-Diamino-6-(5'-triphosphoryl-3',4'-trihydroxy-2'-oxopentyl)-amino-4-oxopyrimidine (R04639, EC 3.5.4.16). Catalysed by GTP cyclohydrolase IA: AMIS_78030.
5. 7,8-Dihydroneopterin 3'-triphosphate => Dihydroneopterin phosphate. Reaction R04638. No gene is listed for this step.
6. Dihydroneopterin phosphate => 7,8-Dihydroneopterin. Reaction R04621. No gene is listed for this step.
* Alternative to steps 5-6: 7,8-Dihydroneopterin 3'-triphosphate => 7,8-Dihydroneopterin. 7,8-Dihydroneopterin 3'-triphosphate + 3 H2O <=> 7,8-Dihydroneopterin + 3 Orthophosphate (R04620, EC 3.1.3.1). Catalysed by alkaline phosphatase: AMIS_59470; alkaline phosphatase D: AMIS_80620, AMIS_80630.
7. 7,8-Dihydroneopterin => 6-(Hydroxymethyl)-7,8-dihydropterin. 7,8-Dihydroneopterin <=> Glycolaldehyde + 6-(Hydroxymethyl)-7,8-dihydropterin (R03504, EC 4.1.2.25). Catalysed by 7,8-dihydroneopterin aldolase/epimerase/oxygenase: folB (AMIS_77870).
8. 6-(Hydroxymethyl)-7,8-dihydropterin => 6-Hydroxymethyl-7,8-dihydropterin diphosphate. ATP + 6-(Hydroxymethyl)-7,8-dihydropterin <=> AMP + 6-Hydroxymethyl-7,8-dihydropterin diphosphate (R03503, EC 2.7.6.3). Catalysed by 2-amino-4-hydroxy-6-hydroxymethyldihydropteridine diphosphokinase: folK (AMIS_77860).
9. From the product of step 7: 6-(Hydroxymethyl)-7,8-dihydropterin => Dihydropteroate. 6-(Hydroxymethyl)-7,8-dihydropterin + 4-Aminobenzoate <=> Dihydropteroate + H2O (R03066, EC 2.5.1.15). Catalysed by dihydropteroate synthase: folP (AMIS_77880).
10. From the product of step 8: 6-Hydroxymethyl-7,8-dihydropterin diphosphate => Dihydropteroate. 6-Hydroxymethyl-7,8-dihydropterin diphosphate + 4-Aminobenzoate <=> Diphosphate + Dihydropteroate (R03067, EC 2.5.1.15). Catalysed by dihydropteroate synthase: folP.
11. Dihydropteroate => Dihydrofolate. ATP + Dihydropteroate + L-Glutamate <=> ADP + Orthophosphate + Dihydrofolate (R02237, EC 6.3.2.12, 6.3.2.17). Catalysed by dihydrofolate synthase / folylpolyglutamate synthase: AMIS_11300.
12. Dihydrofolate <=> Tetrahydrofolate. Tetrahydrofolate + NAD+ <=> Dihydrofolate + NADH + H+ (R00936, EC 1.5.1.3). Catalysed by dihydrofolate reductase: AMIS_68230. Alternatively: Tetrahydrofolate + NADP+ <=> Dihydrofolate + NADPH + H+ (R00939, EC 1.5.1.3). Catalysed by dihydrofolate reductase: AMIS_68230.

[Further reactions]
* GTP => 2,5-Diamino-6-(5-phospho-D-ribosylamino)pyrimidin-4(3H)-one. GTP + 4 H2O <=> Formate + 2,5-Diamino-6-(5-phospho-D-ribosylamino)pyrimidin-4(3H)-one + 2 Orthophosphate (R00425, EC 3.5.4.25). Catalysed by GTP cyclohydrolase II: AMIS_13360, AMIS_50940, AMIS_60390; 3,4-dihydroxy 2-butanone 4-phosphate synthase / GTP cyclohydrolase II: AMIS_61940.
* 7,8-Dihydroneopterin => 7,8-Dihydroxanthopterin. 7,8-Dihydroneopterin + Oxygen <=> 7,8-Dihydroxanthopterin + Formate + Glycolaldehyde (R11037, EC 1.13.11.81). Catalysed by 7,8-dihydroneopterin aldolase/epimerase/oxygenase: folB.
* 7,8-Dihydroneopterin <=> 7,8-Dihydromonapterin (R11073, EC 5.1.99.8). Catalysed by 7,8-dihydroneopterin aldolase/epimerase/oxygenase: folB.
* Dihydrofolate <=> Folate. Dihydrofolate + NAD+ <=> Folate + NADH + H+ (R02235, EC 1.5.1.3). Catalysed by dihydrofolate reductase: AMIS_68230.
* Folate => Tetrahydrofolate. Tetrahydrofolate + 2 NAD+ <=> Folate + 2 NADH + 2 H+ (R00937, EC 1.5.1.3). Catalysed by dihydrofolate reductase: AMIS_68230.
* Tetrahydrofolate <=> THF-L-glutamate. ATP + Tetrahydrofolate + L-Glutamate <=> ADP + Orthophosphate + THF-L-glutamate (R00942, EC 6.3.2.17). Catalysed by dihydrofolate synthase / folylpolyglutamate synthase: AMIS_11300.
* Folate => Tetrahydrofolate. Tetrahydrofolate + 2 NADP+ <=> Folate + 2 NADPH + 2 H+ (R00940, EC 1.5.1.3). Catalysed by dihydrofolate reductase: AMIS_68230.
* Dihydrofolate <=> Folate. Dihydrofolate + NADP+ <=> Folate + NADPH + H+ (R02236, EC 1.5.1.3). Catalysed by dihydrofolate reductase: AMIS_68230.
* 4a-Hydroxytetrahydrobiopterin => Dihydrobiopterin. 4a-Hydroxytetrahydrobiopterin <=> Dihydrobiopterin + H2O (R04734, EC 4.2.1.96). Catalysed by 4a-hydroxytetrahydrobiopterin dehydratase: AMIS_52610, AMIS_80690.
* 7,8-Dihydrobiopterin => Tetrahydrobiopterin. Tetrahydrobiopterin + NADP+ <=> 7,8-Dihydrobiopterin + NADPH + H+ (R11765, EC 1.5.1.3). Catalysed by dihydrofolate reductase: AMIS_68230.
* Chorismate => 4-Amino-4-deoxychorismate. Chorismate + L-Glutamine <=> 4-Amino-4-deoxychorismate + L-Glutamate (R01716, EC 2.6.1.85). Catalysed by para-aminobenzoate synthetase component II: AMIS_480; para-aminobenzoate synthetase component I: AMIS_41980.
* 4-Amino-4-deoxychorismate => 4-Aminobenzoate. 4-Amino-4-deoxychorismate <=> 4-Aminobenzoate + Pyruvate (R05553, EC 4.1.3.38). Catalysed by 4-amino-4-deoxychorismate lyase: AMIS_76740.
* THF-polyglutamate <=> THF-polyglutamate. ATP + THF-polyglutamate(n) + L-Glutamate <=> ADP + Orthophosphate + THF-polyglutamate(n+1) (R04241, EC 6.3.2.17). Catalysed by dihydrofolate synthase / folylpolyglutamate synthase: AMIS_11300.

[Other genes on the map]
* [EC:3.1.3.1]
* AMIS_80670: putative molybdenum cofactor biosynthesis protein
* AMIS_80800: putative molybdopterin biosynthesis protein

This pathway is Folate biosynthesis - Actinoplanes missouriensis.
KEGG pathway ams00790
Class: Metabolism > Metabolism of cofactors and vitamins

[Modules complete in this genome]
* Tetrahydrofolate biosynthesis, GTP => THF (M00126)
